tetrahydrofolate biosynthesis II

Organism: Quercus lobata
Source: ValleyoakCyc enzyme list, placed on PMN pathways by enzyme name (computationally predicted pathway/genome database)

Steps:
1. GTP + H2O => H+ + formate + 7,8-dihydroneopterin 3'-triphosphate (EC 3.5.4.16; GTP-CYCLOHYDRO-I-RXN)
   enzyme: GTP cyclohydrolase I, encoded by QL09P049903
2. 7,8-dihydroneopterin 3'-triphosphate + H2O => H+ + 7,8-dihydroneopterin 3'-phosphate + diphosphate (EC 3.6.1.67; H2NEOPTERINP3PYROPHOSPHOHYDRO-RXN)
   no enzyme is linked to this step in the database
3. 7,8-dihydroneopterin 3'-phosphate + H2O => D-erythro-7,8-dihydroneopterin + phosphate (EC 3.6.1; DIHYDRONEOPTERIN-MONO-P-DEPHOS-RXN)
   no enzyme is linked to this step in the database
4. D-erythro-7,8-dihydroneopterin => glycolaldehyde + 6-(hydroxymethyl)-7,8-dihydropterin (EC 4.1.2.25; H2NEOPTERINALDOL-RXN)
   enzyme: dihydroneopterin aldolase, encoded by QL07P027116, QL10P000363, QL02P078458
5. 6-(hydroxymethyl)-7,8-dihydropterin + ATP => H+ + (7,8-dihydropterin-6-yl)methyl diphosphate + AMP (EC 2.7.6.3; H2PTERIDINEPYROPHOSPHOKIN-RXN)
   enzyme: 2-amino-4-hydroxy-6-hydroxymethyldihydropteridine diphosphokinase, encoded by QL03P073750, QL06P011620, QL02P092646
6. chorismate + L-glutamine => 4-amino-4-deoxychorismate + L-glutamate (EC 2.6.1.85; PABASYN-RXN)
   enzyme: 4-amino-4-deoxychorismate synthase, encoded by QL08P056120
7. 4-amino-4-deoxychorismate => H+ + 4-aminobenzoate + pyruvate (EC 4.1.3.38; ADCLY-RXN)
   enzyme: aminodeoxychorismate lyase, encoded by QL08P023820, QL08P056963, QL12P029581, QL03P041013
8. (7,8-dihydropterin-6-yl)methyl diphosphate + 4-aminobenzoate => 7,8-dihydropteroate + diphosphate (EC 2.5.1.15; H2PTEROATESYNTH-RXN)
   enzyme: dihydropteroate synthase, encoded by QL03P073750, QL06P011620, QL02P092646
   follows step 5
9. L-glutamate + 7,8-dihydropteroate + ATP => H+ + 7,8-dihydrofolate monoglutamate + phosphate + ADP (EC 6.3.2.12; DIHYDROFOLATESYNTH-RXN)
   enzyme: dihydrofolate synthetase, encoded by QL09P010988
10. a 7,8-dihydrofolate + NADPH + H+ => a tetrahydrofolate + NADP+ (EC 1.5.1.3; DIHYDROFOLATEREDUCT-RXN)
   enzyme: dihydrofolate reductase, encoded by QL07P015340, QL09P016939, QL02P009412, QL02P009415, QL11P044277
11. a tetrahydrofolate + L-glutamate + ATP => a tetrahydrofolate + ADP + phosphate (EC 6.3.2.17; FOLYLPOLYGLUTAMATESYNTH-RXN)
   enzyme: folylpoly-alpha-glutamate synthetase, encoded by QL07P004945, QL07P004976, QL08P061707, QL08P061736
12. 5,6,7,8-tetrahydrofolate + L-glutamate + ATP => 2 H+ + THF-L-glutamate + ADP + phosphate (EC 6.3.2.17; RXN-6102)
   no enzyme is linked to this step in the database
   follows step 10
13. UDP-α-D-glucose + 4-aminobenzoate => p-aminobenzoate-β-D-glucopyranosyl ester + UDP (RXN-6142)
   no enzyme is linked to this step in the database
   follows step 7
14. a 5,10-methenyltetrahydrofolate + H2O <=> an N10-formyltetrahydrofolate + H+ (EC 3.5.4.9; METHENYLTHFCYCLOHYDRO-RXN)
   enzyme: methenyltetrahydrofolate cyclohydrolase, encoded by QL06P003664, QL06P003666, QL07P030218, QL07P034283, QL08P049556, QL12P027065, QL12P027075
15. an N10-formyltetrahydrofolate + ADP + phosphate <=> a tetrahydrofolate + ATP + formate (EC 6.3.4.3; FORMATETHFLIG-RXN)
   enzyme: formate:tetrahydropteroylpolyglutamate ligase, encoded by QL01P010068

Genes (30): QL09P049903, QL07P027116, QL10P000363, QL02P078458, QL03P073750, QL06P011620, QL02P092646, EMB1997, QL08P023820, QL08P056963, ADCL, QL03P041013, GLA1, QL07P015340, QL09P016939, QL02P009412, QL02P009415, QL11P044277, DFC, QL07P004976, QL08P061707, QL08P061736, QL06P003664, QL06P003666, QL07P030218, QL07P034283, QL08P049556, QL12P027065, QL12P027075, THFS

Identifier: PWY-3742
Pathway class: Folate Biosynthesis
Evidence in the reference record: computational

Summary (from the reference record of this pathway):
General information: Tetrahydrofolate (vitamin B9) and its derivatives, commonly termed folates, are vital cofactors for enzymes mediating one-carbon-transfer reactions [PMID 9190084] [PMID 10785666]. Folates are involved in a wide range of key metabolic functions including the biosynthesis of methionine, purines, thymidylate and panthotenate. In plants folates are also involved in photorespiration, amino acid metabolism and chloroplastic protein biosynthesis [PMID 11960743] [PMID 12644692]. The fluxes through C1 pathways mediated by folates are especially high for methylated compounds such as the secondary metabolites lignin, alkaloids and betaines and for primary metabolites such as choline, pectine and chlorophyll [PMID 11337394]. Although the biosynthetic steps in microbial folate biosynthesis essentially mirror the plant variant several differences are noteworthy. In contrast to the bacteria pathway (superpathway of tetrahydrofolate biosynthesis and salvage) which predominantly takes place in the cytosol, the plant variant of tetrahydrofolate biosynthesis is split between three subcellular compartments [PMID 11960743]. Several plant enzymes involved in the tetrahydrofolate biosynthesis differ from their microbial counterparts with regard to functionality, regulation and composition [PMID 9190084] [PMID 14745019] [PMID 15500462]. Plants prefer the polyglutamylated forms of folates (compare folate polyglutamylation, folate polyglutamylation II) since the turnover rate of those compounds is markedly increased [PMID 9190084] and meets the high demands for folates as observed in plants [PMID 11960743]. In addition the conjugated forms of folate facilitate the retention of the vitamin within the cell and its subcellular compartments [PMID 1916088]. Bacteria, fungi, and plants synthesize folates de novo, but humans are unable to synthesize folate and need a dietary supply. Lack of folate is the most serious vitamin deficiency decease for humans and results in reduced DNA synthesis and cell division rate. Folates are, to a varying degree, all unstable, due to the oxidative cleavage into pteridine and pPABA glutamate moieties which is additionally promoted by light. The high demand for folate in fundamental metabolic processes and their chemical susceptibility to oxygen and light may be part of the difficulties to prevent folate deficiency even in highly developed countries and has aroused intensive research to genetically engineer the folate biosynthetic pathway. Special information: Folates are tripartite molecules and are made up of pterin, p-aminobenzoate (pABA) and glutamate moieties. In plants the pterin moiety is formed from GTP in the cytosol, which couples to pABA (synthesized in plastids) in mitochondria followed by subsequent glutamylation and reduction steps which may take place in cytosol, mitochondria and plastids [PMID 11960743] [PMID 11752472]. The one-carbon units are either attached to the N-5 of the pterin moiety, to the N-10 of the pAPA moiety or are brigded in between those two (e.g. 5,10-methenyl or methylene-THF). Increased efforts in research to unravel the plant folate biosynthesis have recently resulted in the cloning of the missing plant enzymes - aminodeoxychorismate synthase (ADCS) [PMID 14745019], aminodeoxychorismate lyase (ADC lyase) [PMID 15500462] and dihydroneopterin aldolase (DHN aldolase) [PMID 15107504] [PMID 15165863]completing the enzymatic steps in folate biosynthesis. In the pABA branch a reaction unique to plants has been identified, which reversibly converts pABA to its glucose ester by a cytosolic glucosyltransferase. It has been shown that most of the pAPA in plants exists as glucose ester. Although the physiological function of this reaction remains to be elucidated the glucose ester was proposed to be involved in storage and transportation processes of pAPA [PMID 12668665]. The complete set of folate enzymes is only present in mitochondria. However, the recent discovery that folylpolyglutamate synthases are present in cytosol, mitochondria and plastids with each of them encoded by a different gene in Arabidopsis thaliana [PMID 11752472] points to the fact that at least parts of the pathway can be carried out independently in those compartments. Interestingly, the enzyme hydrolyzing the polyglutamylated folates (γ-glutamyl hydrolase) has been found to be an extracellular enzyme in plants [PMID 8912628]. Consequently, the transport and exact conversion of folates and their derivatives within the different cell compartments and their regulation pattern remains to be clarified before successfully attempting the endeavor to genetically engineer this pathway.
